Organism: Algoriphagus machipongonensis. Proteins placed by automatic annotation (unreviewed entries).

Sub-pathway: IMP from hypoxanthine
Step 1 of 1: hypoxanthine phosphoribosyltransferase (EC 2.4.2.8). Genes: ALPR1_04638 (A3I296)
  IMP + diphosphate = hypoxanthine + 5-phospho-alpha-D-ribose 1-diphosphate [RHEA:17973]
  GMP + diphosphate = guanine + 5-phospho-alpha-D-ribose 1-diphosphate [RHEA:25424]

Pathway: IMP biosynthesis via salvage pathway (purine metabolism) in Algoriphagus machipongonensis.
